EMBL GEMs Thermoactinomyces vulgaris NRRL F 5595: Cell Envelope Biosynthesis
Organism: Thermoactinomyces vulgaris NRRL F 5595
91 reactions and 33 genes.
The model file names no subsystems; reactions are grouped by the subsystem or pathway that their identifiers have in BiGG, VMH, KEGG or MetaCyc, so a group may be only a fragment of its pathway.

1. 3-oxoacyl-[acyl-carrier-protein] reductase (n-C4:0) (3OAR40), EC 1.1.1.100
   Acetoacetyl-ACP + H+ + Nicotinamide adenine dinucleotide phosphate - reduced <=> (3R)-3-Hydroxyacyl-[acyl-carrier protein] + Nicotinamide adenine dinucleotide phosphate  (cytosol)
   Genes: WP_022737595.1 or WP_054096573.1

2. 3-hydroxyacyl-[acyl-carrier-protein] dehydratase (n-C4:0) (3HAD40), EC 4.2.1.58
   (3R)-3-Hydroxyacyl-[acyl-carrier protein] => But-2-enoyl-[acyl-carrier protein] + H2O  (cytosol)

3. Enoyl-[acyl-carrier-protein] reductase (NADH) (n-C4:0) (EAR40x), EC 2.3.1.-
   But-2-enoyl-[acyl-carrier protein] + H+ + Nicotinamide adenine dinucleotide - reduced => Butyryl-ACP (n-C4:0ACP) + Nicotinamide adenine dinucleotide  (cytosol)
   Genes: WP_054096316.1

4. 3-oxoacyl-[acyl-carrier-protein] synthase (n-C6:0) (3OAS60), EC 2.3.1.86
   Butyryl-ACP (n-C4:0ACP) + H+ + Malonyl-[acyl-carrier protein] => 3-Oxohexanoyl-[acyl-carrier protein] + Acyl carrier protein + CO2  (cytosol)
   Genes: WP_022737187.1 or WP_029071816.1 or WP_054096041.1

5. 3-oxoacyl-[acyl-carrier-protein] reductase (n-C6:0) (3OAR60), EC 2.3.1.86
   3-Oxohexanoyl-[acyl-carrier protein] + H+ + Nicotinamide adenine dinucleotide phosphate - reduced <=> (R)-3-Hydroxyhexanoyl-[acyl-carrier protein] + Nicotinamide adenine dinucleotide phosphate  (cytosol)
   Genes: WP_022737595.1 or WP_054096573.1

6. 3-hydroxyacyl-[acyl-carrier-protein] dehydratase (n-C6:0) (3HAD60), EC 4.2.1.59
   (R)-3-Hydroxyhexanoyl-[acyl-carrier protein] => H2O + Trans-Hex-2-enoyl-[acyl-carrier protein]  (cytosol)

7. Enoyl-[acyl-carrier-protein] reductase (NADH) (n-C6:0) (EAR60x), EC 2.3.1.-
   H+ + Nicotinamide adenine dinucleotide - reduced + Trans-Hex-2-enoyl-[acyl-carrier protein] => Hexanoyl-ACP (n-C6:0ACP) + Nicotinamide adenine dinucleotide  (cytosol)
   Genes: WP_054096316.1

8. 3-oxoacyl-[acyl-carrier-protein] synthase (n-C8:0) (3OAS80), EC 2.3.1.86
   H+ + Hexanoyl-ACP (n-C6:0ACP) + Malonyl-[acyl-carrier protein] => 3-Oxooctanoyl-[acyl-carrier protein] + Acyl carrier protein + CO2  (cytosol)
   Genes: WP_022737187.1 or WP_029071816.1 or WP_054096041.1

9. 3-oxoacyl-[acyl-carrier-protein] reductase (n-C8:0) (3OAR80), EC 2.3.1.86
   3-Oxooctanoyl-[acyl-carrier protein] + H+ + Nicotinamide adenine dinucleotide phosphate - reduced <=> (R)-3-Hydroxyoctanoyl-[acyl-carrier protein] + Nicotinamide adenine dinucleotide phosphate  (cytosol)
   Genes: WP_022737595.1 or WP_054096573.1

10. 3-hydroxyacyl-[acyl-carrier-protein] dehydratase (n-C8:0) (3HAD80), EC 4.2.1.59
   (R)-3-Hydroxyoctanoyl-[acyl-carrier protein] => H2O + Trans-Oct-2-enoyl-[acyl-carrier protein]  (cytosol)

11. Enoyl-[acyl-carrier-protein] reductase (NADH) (n-C8:0) (EAR80x), EC 2.3.1.-
   H+ + Nicotinamide adenine dinucleotide - reduced + Trans-Oct-2-enoyl-[acyl-carrier protein] => Nicotinamide adenine dinucleotide + Octanoyl-ACP (n-C8:0ACP)  (cytosol)
   Genes: WP_054096316.1

12. 3-oxoacyl-[acyl-carrier-protein] synthase (n-C10:0) (3OAS100), EC 2.3.1.86
   H+ + Malonyl-[acyl-carrier protein] + Octanoyl-ACP (n-C8:0ACP) => 3-Oxodecanoyl-[acyl-carrier protein] + Acyl carrier protein + CO2  (cytosol)
   Genes: WP_022737187.1 or WP_029071816.1 or WP_054096041.1

13. 3-oxoacyl-[acyl-carrier-protein] reductase (n-C10:0) (3OAR100), EC 2.3.1.86
   3-Oxodecanoyl-[acyl-carrier protein] + H+ + Nicotinamide adenine dinucleotide phosphate - reduced <=> (R)-3-Hydroxydecanoyl-[acyl-carrier protein] + Nicotinamide adenine dinucleotide phosphate  (cytosol)
   Genes: WP_022737595.1 or WP_054096573.1

14. 3-hydroxyacyl-[acyl-carrier-protein] dehydratase (n-C10:0) (3HAD100), EC 4.2.1.59
   (R)-3-Hydroxydecanoyl-[acyl-carrier protein] => H2O + Trans-Dec-2-enoyl-[acyl-carrier protein]  (cytosol)

15. Enoyl-[acyl-carrier-protein] reductase (NADH) (n-C10:0) (EAR100x), EC 2.3.1.-
   H+ + Nicotinamide adenine dinucleotide - reduced + Trans-Dec-2-enoyl-[acyl-carrier protein] => Decanoyl-ACP (n-C10:0ACP) + Nicotinamide adenine dinucleotide  (cytosol)
   Genes: WP_054096316.1

16. 3-oxoacyl-[acyl-carrier-protein] synthase (n-C12:0) (3OAS120), EC 2.3.1.86
   Decanoyl-ACP (n-C10:0ACP) + H+ + Malonyl-[acyl-carrier protein] => 3-Oxododecanoyl-[acyl-carrier protein] + Acyl carrier protein + CO2  (cytosol)
   Genes: WP_022737187.1 or WP_029071816.1 or WP_054096041.1

17. 3-oxoacyl-[acyl-carrier-protein] reductase (n-C12:0) (3OAR120), EC 2.3.1.86
   3-Oxododecanoyl-[acyl-carrier protein] + H+ + Nicotinamide adenine dinucleotide phosphate - reduced <=> (R)-3-Hydroxydodecanoyl-[acyl-carrier protein] + Nicotinamide adenine dinucleotide phosphate  (cytosol)
   Genes: WP_022737595.1 or WP_054096573.1

18. 3-hydroxyacyl-[acyl-carrier-protein] dehydratase (n-C12:0) (3HAD120), EC 4.2.1.59
   (R)-3-Hydroxydodecanoyl-[acyl-carrier protein] => H2O + Trans-Dodec-2-enoyl-[acyl-carrier protein]  (cytosol)

19. Enoyl-[acyl-carrier-protein] reductase (NADH) (n-C12:0) (EAR120x), EC 2.3.1.-
   H+ + Nicotinamide adenine dinucleotide - reduced + Trans-Dodec-2-enoyl-[acyl-carrier protein] => Dodecanoyl-ACP (n-C12:0ACP) + Nicotinamide adenine dinucleotide  (cytosol)
   Genes: WP_054096316.1

20. 3-oxoacyl-[acyl-carrier-protein] synthase (n-C14:0) (3OAS140), EC 2.3.1.86
   Dodecanoyl-ACP (n-C12:0ACP) + H+ + Malonyl-[acyl-carrier protein] => 3-Oxotetradecanoyl-[acyl-carrier protein] + Acyl carrier protein + CO2  (cytosol)
   Genes: WP_022737187.1 or WP_029071816.1 or WP_054096041.1

21. 3-oxoacyl-[acyl-carrier-protein] reductase (n-C14:0) (3OAR140), EC 2.3.1.86
   3-Oxotetradecanoyl-[acyl-carrier protein] + H+ + Nicotinamide adenine dinucleotide phosphate - reduced <=> (R)-3-Hydroxytetradecanoyl-[acyl-carrier protein] + Nicotinamide adenine dinucleotide phosphate  (cytosol)
   Genes: WP_022737595.1 or WP_054096573.1

22. 3-hydroxyacyl-[acyl-carrier-protein] dehydratase (n-C14:0) (3HAD140), EC 4.2.1.59
   (R)-3-Hydroxytetradecanoyl-[acyl-carrier protein] => H2O + Trans-Tetradec-2-enoyl-[acyl-carrier protein]  (cytosol)

23. Enoyl-[acyl-carrier-protein] reductase (NADH) (n-C14:0) (EAR140x), EC 2.3.1.-
   H+ + Nicotinamide adenine dinucleotide - reduced + Trans-Tetradec-2-enoyl-[acyl-carrier protein] => Myristoyl-ACP (n-C14:0ACP) + Nicotinamide adenine dinucleotide  (cytosol)
   Genes: WP_054096316.1

24. 3-oxoacyl-[acyl-carrier-protein] synthase (n-C16:0) (3OAS160), EC 2.3.1.86
   H+ + Malonyl-[acyl-carrier protein] + Myristoyl-ACP (n-C14:0ACP) => 3-Oxohexadecanoyl-[acyl-carrier protein] + Acyl carrier protein + CO2  (cytosol)
   Genes: WP_022737187.1 or WP_029071816.1 or WP_054096041.1

25. 3-oxoacyl-[acyl-carrier-protein] reductase (n-C16:0) (3OAR160), EC 2.3.1.86
   3-Oxohexadecanoyl-[acyl-carrier protein] + H+ + Nicotinamide adenine dinucleotide phosphate - reduced <=> R-3-hydroxypalmitoyl-[acyl-carrier protein] + Nicotinamide adenine dinucleotide phosphate  (cytosol)
   Genes: WP_022737595.1 or WP_054096573.1

26. 3-hydroxyacyl-[acyl-carrier-protein] dehydratase (n-C16:0) (3HAD160), EC 4.2.1.59
   R-3-hydroxypalmitoyl-[acyl-carrier protein] => H2O + Trans-Hexadec-2-enoyl-[acyl-carrier protein]  (cytosol)

27. Enoyl-[acyl-carrier-protein] reductase (NADH) (n-C16:0) (EAR160x), EC 1.3.1.9
   H+ + Nicotinamide adenine dinucleotide - reduced + Trans-Hexadec-2-enoyl-[acyl-carrier protein] => Nicotinamide adenine dinucleotide + Palmitoyl-ACP (n-C16:0ACP)  (cytosol)
   Genes: WP_054096316.1

28. 3-oxoacyl-[acyl-carrier-protein] synthase (n-C18:0) (3OAS180), EC 2.3.1.41
   H+ + Malonyl-[acyl-carrier protein] + Palmitoyl-ACP (n-C16:0ACP) => 3-Oxooctadecanoyl-[acyl-carrier protein] + Acyl carrier protein + CO2  (cytosol)
   Genes: WP_029071816.1 or WP_054096041.1

29. 3-oxoacyl-[acyl-carrier-protein] reductase (n-C18:0) (3OAR180), EC 1.1.1.100
   3-Oxooctadecanoyl-[acyl-carrier protein] + H+ + Nicotinamide adenine dinucleotide phosphate - reduced <=> (R)-3-Hydroxyoctadecanoyl-[acyl-carrier protein] + Nicotinamide adenine dinucleotide phosphate  (cytosol)
   Genes: WP_022737595.1 or WP_054096573.1

30. 3-hydroxyacyl-[acyl-carrier-protein] dehydratase (n-C18:0) (3HAD180), EC 4.2.1.61
   (R)-3-Hydroxyoctadecanoyl-[acyl-carrier protein] => H2O + Trans-octadec-2-enoyl-[acyl-carrier protein]  (cytosol)

31. Enoyl-[acyl-carrier-protein] reductase (NADH) (n-C18:0) (EAR180x), EC 1.3.1.9
   H+ + Nicotinamide adenine dinucleotide - reduced + Trans-octadec-2-enoyl-[acyl-carrier protein] => Nicotinamide adenine dinucleotide + Octadecanoyl-ACP (n-C18:0ACP)  (cytosol)
   Genes: WP_054096316.1

32. Acyl-[acyl-carrier-protein] synthetase (n-C14:0) (AACPS1), EC 6.2.1.20
   Acyl carrier protein + ATP + Tetradecanoate (n-C14:0) => AMP + Myristoyl-ACP (n-C14:0ACP) + Diphosphate  (cytosol)

33. Trans-2-decenoyl-ACP isomerase (T2DECAI)
   Trans-Dec-2-enoyl-[acyl-carrier protein] <=> Cis-dec-3-enoyl-[acyl-carrier protein] (n-C10:1)  (cytosol)

34. 3-oxoacyl-[acyl-carrier-protein] synthase (n-C12:1) (3OAS121), EC 2.3.1.41
   Cis-dec-3-enoyl-[acyl-carrier protein] (n-C10:1) + H+ + Malonyl-[acyl-carrier protein] => 3-oxo-cis-dodec-5-enoyl-[acyl-carrier protein] + Acyl carrier protein + CO2  (cytosol)
   Genes: WP_029071816.1 or WP_054096041.1

35. 3-oxoacyl-[acyl-carrier-protein] reductase (n-C12:1) (3OAR121), EC 1.1.1.100
   3-oxo-cis-dodec-5-enoyl-[acyl-carrier protein] + H+ + Nicotinamide adenine dinucleotide phosphate - reduced => (R)-3-hydroxy-cis-dodec-5-enoyl-[acyl-carrier protein] + Nicotinamide adenine dinucleotide phosphate  (cytosol)
   Genes: WP_022737595.1 or WP_054096573.1

36. 3-hydroxyacyl-[acyl-carrier-protein] dehydratase (n-C12:1) (3HAD121), EC 4.2.1.61
   (R)-3-hydroxy-cis-dodec-5-enoyl-[acyl-carrier protein] => H2O + Trans-3-cis-5-dodecenoyl-[acyl-carrier protein]  (cytosol)

37. Enoyl-[acyl-carrier-protein] reductase (NADH) (n-C12:1) (EAR121x), EC 1.3.1.9
   H+ + Nicotinamide adenine dinucleotide - reduced + Trans-3-cis-5-dodecenoyl-[acyl-carrier protein] => Cis-dodec-5-enoyl-[acyl-carrier protein] (n-C12:1) + Nicotinamide adenine dinucleotide  (cytosol)
   Genes: WP_054096316.1

38. 3-oxoacyl-[acyl-carrier-protein] synthase (n-C14:1) (3OAS141), EC 2.3.1.41
   Cis-dodec-5-enoyl-[acyl-carrier protein] (n-C12:1) + H+ + Malonyl-[acyl-carrier protein] => 3-oxo-cis-myristol-7-eoyl-[acyl-carrier protein] + Acyl carrier protein + CO2  (cytosol)
   Genes: WP_029071816.1 or WP_054096041.1

39. 3-oxoacyl-[acyl-carrier-protein] reductase (n-C14:1) (3OAR141), EC 1.1.1.100
   3-oxo-cis-myristol-7-eoyl-[acyl-carrier protein] + H+ + Nicotinamide adenine dinucleotide phosphate - reduced => (R)-3-hydroxy-cis-myristol-7-eoyl-[acyl-carrier protein] + Nicotinamide adenine dinucleotide phosphate  (cytosol)
   Genes: WP_022737595.1 or WP_054096573.1

40. 3-hydroxyacyl-[acyl-carrier-protein] dehydratase (n-C14:1) (3HAD141), EC 4.2.1.61
   (R)-3-hydroxy-cis-myristol-7-eoyl-[acyl-carrier protein] => H2O + Trans-3-cis-7-myristoleoyl-[acyl-carrier protein]  (cytosol)

41. Enoyl-[acyl-carrier-protein] reductase (NADH) (n-C14:1) (EAR141x), EC 1.3.1.9
   H+ + Nicotinamide adenine dinucleotide - reduced + Trans-3-cis-7-myristoleoyl-[acyl-carrier protein] => Nicotinamide adenine dinucleotide + Cis-tetradec-7-enoyl-[acyl-carrier protein] (n-C14:1)  (cytosol)
   Genes: WP_054096316.1

42. 3-oxoacyl-[acyl-carrier-protein] synthase (n-C16:1) (3OAS161), EC 2.3.1.41
   H+ + Malonyl-[acyl-carrier protein] + Cis-tetradec-7-enoyl-[acyl-carrier protein] (n-C14:1) => 3-oxo-cis-palm-9-eoyl-[acyl-carrier protein] + Acyl carrier protein + CO2  (cytosol)
   Genes: WP_029071816.1 or WP_054096041.1

43. 3-oxoacyl-[acyl-carrier-protein] reductase (n-C16:1) (3OAR161), EC 1.1.1.100
   3-oxo-cis-palm-9-eoyl-[acyl-carrier protein] + H+ + Nicotinamide adenine dinucleotide phosphate - reduced => (R)-3-hydroxy-cis-palm-9-eoyl-[acyl-carrier protein] + Nicotinamide adenine dinucleotide phosphate  (cytosol)
   Genes: WP_022737595.1 or WP_054096573.1

44. 3-hydroxyacyl-[acyl-carrier-protein] dehydratase (n-C16:1) (3HAD161), EC 4.2.1.61
   (R)-3-hydroxy-cis-palm-9-eoyl-[acyl-carrier protein] => H2O + Trans-3-cis-9-palmitoleoyl-[acyl-carrier protein]  (cytosol)

45. Enoyl-[acyl-carrier-protein] reductase (NADH) (n-C16:1) (EAR161x), EC 1.3.1.9
   H+ + Nicotinamide adenine dinucleotide - reduced + Trans-3-cis-9-palmitoleoyl-[acyl-carrier protein] => Cis-hexadec-9-enoyl-[acyl-carrier protein] (n-C16:1) + Nicotinamide adenine dinucleotide  (cytosol)
   Genes: WP_054096316.1

46. 3-oxoacyl-[acyl-carrier-protein] synthase (n-C18:1) (3OAS181), EC 2.3.1.179
   H+ + Cis-hexadec-9-enoyl-[acyl-carrier protein] (n-C16:1) + Malonyl-[acyl-carrier protein] => 3-oxo-cis-vacc-11-enoyl-[acyl-carrier protein] + Acyl carrier protein + CO2  (cytosol)
   Genes: WP_029071816.1 or WP_054096041.1

47. 3-oxoacyl-[acyl-carrier-protein] reductase (n-C18:1) (3OAR181), EC 1.1.1.100
   3-oxo-cis-vacc-11-enoyl-[acyl-carrier protein] + H+ + Nicotinamide adenine dinucleotide phosphate - reduced => (R)-3-hydroxy-cis-vacc-11-enoyl-[acyl-carrier protein] + Nicotinamide adenine dinucleotide phosphate  (cytosol)
   Genes: WP_022737595.1 or WP_054096573.1

48. 3-hydroxyacyl-[acyl-carrier-protein] dehydratase (n-C18:1) (3HAD181), EC 4.2.1.61
   (R)-3-hydroxy-cis-vacc-11-enoyl-[acyl-carrier protein] => H2O + Trans-3-cis-11-vacceoyl-[acyl-carrier protein]  (cytosol)

49. Enoyl-[acyl-carrier-protein] reductase (NADH) (n-C18:1) (EAR181x), EC 1.3.1.9
   H+ + Nicotinamide adenine dinucleotide - reduced + Trans-3-cis-11-vacceoyl-[acyl-carrier protein] => Nicotinamide adenine dinucleotide + Cis-octadec-11-enoyl-[acyl-carrier protein] (n-C18:1)  (cytosol)
   Genes: WP_054096316.1

50. D-alanine-D-alanine ligase (reversible) (ALAALAr), EC 6.3.2.4
   2 D-Alanine + ATP <=> ADP + D-Alanyl-D-alanine + H+ + Phosphate  (cytosol)
   Genes: WP_054095450.1 or WP_054096220.1

51. UDP-N-acetylmuramoyl-L-alanyl-D-glutamyl-meso-2,6-diaminopimeloyl-D-alanyl-D-alanine synthetase (UGMDDS), EC 6.3.2.10
   D-Alanyl-D-alanine + ATP + UDP-N-acetylmuramoyl-L-alanyl-D-gamma-glutamyl-meso-2,6-diaminopimelate => ADP + H+ + Phosphate + UDP-N-acetylmuramoyl-L-alanyl-D-glutamyl-meso-2,6-diaminopimeloyl-D-alanyl-D-alanine  (cytosol)
   Genes: WP_083465018.1

52. Phospho-N-acetylmuramoyl-pentapeptide-transferase (meso-2,6-diaminopimelate) (PAPPT3), EC 2.7.8.13
   Undecaprenyl phosphate + UDP-N-acetylmuramoyl-L-alanyl-D-glutamyl-meso-2,6-diaminopimeloyl-D-alanyl-D-alanine => Undecaprenyl-diphospho-N-acetylmuramoyl-L-alanyl-D-glutamyl-meso-2,6-diaminopimeloyl-D-alanyl-D-alanine + UMP  (cytosol)
   Genes: WP_022736459.1

53. UDP-N-acetylglucosamine-N-acetylmuramyl-(pentapeptide)pyrophosphoryl-undecaprenol N-acetylglucosamine transferase (UAGPT3), EC 2.4.1.227
   UDP-N-acetyl-D-glucosamine + Undecaprenyl-diphospho-N-acetylmuramoyl-L-alanyl-D-glutamyl-meso-2,6-diaminopimeloyl-D-alanyl-D-alanine => H+ + Undecaprenyl-diphospho-N-acetylmuramoyl-(N-acetylglucosamine)-L-ala-D-glu-meso-2,6-diaminopimeloyl-D-ala-D-ala + UDP  (cytosol)
   Genes: WP_022736456.1 or WP_022736929.1 or WP_054095622.1

54. Fatty-acid-CoA ligase (decanoate transport via vectoral Co-A coupling) (FACOAL100t2pp)
   ATP [cytosol] + Coenzyme A [cytosol] + Decanoate (n-C10:0) [periplasm] + H+ [periplasm] => AMP [cytosol] + Decanoyl-CoA (n-C10:0CoA) [cytosol] + H+ [cytosol] + Diphosphate [cytosol]
   Genes: WP_054096264.1 or WP_083464860.1 or WP_083464892.1

55. Fatty-acid-CoA ligase (dodecanoate transport via vectoral Co-A coupling) (FACOAL120t2pp)
   ATP [cytosol] + Coenzyme A [cytosol] + Dodecanoate (n-C12:0) [periplasm] + H+ [periplasm] => AMP [cytosol] + Dodecanoyl-CoA (n-C12:0CoA) [cytosol] + H+ [cytosol] + Diphosphate [cytosol]
   Genes: WP_054096264.1 or WP_083464860.1 or WP_083464892.1

56. Fatty-acid-CoA ligase (tetradecanoate transport via vectoral Co-A coupling) (FACOAL140t2pp)
   ATP [cytosol] + Coenzyme A [cytosol] + H+ [periplasm] + Tetradecanoate (n-C14:0) [periplasm] => AMP [cytosol] + H+ [cytosol] + Diphosphate [cytosol] + Tetradecanoyl-CoA (n-C14:0CoA) [cytosol]
   Genes: WP_054096264.1 or WP_083464860.1 or WP_083464892.1

57. Fatty-acid-CoA thioesterase (tetradecanoate) (FACOAE140), EC 3.1.2.2
   H2O + Tetradecanoyl-CoA (n-C14:0CoA) => Coenzyme A + H+ + Tetradecanoate (n-C14:0)  (cytosol)

58. Fatty-acid-CoA ligase (tetradecenoate transport via vectoral Co-A coupling) (FACOAL141t2pp)
   ATP [cytosol] + Coenzyme A [cytosol] + H+ [periplasm] + Tetradecenoate (n-C14:1) [periplasm] => AMP [cytosol] + H+ [cytosol] + Diphosphate [cytosol] + Tetradecenoyl-CoA (n-C14:1CoA) [cytosol]
   Genes: WP_054096264.1 or WP_083464860.1 or WP_083464892.1

59. Fatty-acid-CoA ligase (hexadecanoate transport via vectoral Co-A coupling) (FACOAL160t2pp)
   ATP [cytosol] + Coenzyme A [cytosol] + H+ [periplasm] + Hexadecanoate (n-C16:0) [periplasm] => AMP [cytosol] + H+ [cytosol] + Palmitoyl-CoA (n-C16:0CoA) [cytosol] + Diphosphate [cytosol]
   Genes: WP_054096264.1 or WP_083464860.1 or WP_083464892.1

60. Fatty-acid-CoA thioesterase (hexadecanoate) (FACOAE160), EC 3.1.2.22
   H2O + Palmitoyl-CoA (n-C16:0CoA) => Coenzyme A + H+ + Hexadecanoate (n-C16:0)  (cytosol)

61. Fatty-acid-CoA ligase (hexadecenoate transport via vectoral Co-A coupling) (FACOAL161t2pp)
   ATP [cytosol] + Coenzyme A [cytosol] + H+ [periplasm] + Hexadecenoate (n-C16:1) [periplasm] => AMP [cytosol] + H+ [cytosol] + Hexadecenoyl-CoA (n-C16:1CoA) [cytosol] + Diphosphate [cytosol]
   Genes: WP_054096264.1 or WP_083464860.1 or WP_083464892.1

62. Fatty-acid-CoA thioesterase (hexadecenoate) (FACOAE161)
   H2O + Hexadecenoyl-CoA (n-C16:1CoA) => Coenzyme A + H+ + Hexadecenoate (n-C16:1)  (cytosol)

63. Fatty-acid-CoA ligase (octadecanoate transport via vectoral Co-A coupling) (FACOAL180t2pp)
   ATP [cytosol] + Coenzyme A [cytosol] + H+ [periplasm] + Octadecanoate (n-C18:0) [periplasm] => AMP [cytosol] + H+ [cytosol] + Diphosphate [cytosol] + Stearoyl-CoA (n-C18:0CoA) [cytosol]
   Genes: WP_054096264.1 or WP_083464860.1 or WP_083464892.1

64. Fatty-acid-CoA thioesterase (octadecanoate) (FACOAE180), EC 3.1.2.2
   H2O + Stearoyl-CoA (n-C18:0CoA) => Coenzyme A + H+ + Octadecanoate (n-C18:0)  (cytosol)

65. Fatty-acid-CoA ligase (octadecenoate transport via vectoral Co-A coupling) (FACOAL181t2pp)
   ATP [cytosol] + Coenzyme A [cytosol] + H+ [periplasm] + Octadecenoate (n-C18:1) [periplasm] => AMP [cytosol] + H+ [cytosol] + Octadecenoyl-CoA (n-C18:1CoA) [cytosol] + Diphosphate [cytosol]
   Genes: WP_054096264.1 or WP_083464860.1 or WP_083464892.1

66. Fatty-acid-CoA thioesterase (octadecenoate) (FACOAE181)
   H2O + Octadecenoyl-CoA (n-C18:1CoA) => Coenzyme A + H+ + Octadecenoate (n-C18:1)  (cytosol)

67. Fatty-acid-CoA ligase (hexanoate transport via vectoral Co-A coupling) (FACOAL60t2pp)
   ATP [cytosol] + Coenzyme A [cytosol] + H+ [periplasm] + Hexanoate (n-C6:0) [periplasm] => AMP [cytosol] + H+ [cytosol] + Hexanoyl-CoA (n-C6:0CoA) [cytosol] + Diphosphate [cytosol]
   Genes: WP_054096264.1 or WP_083464860.1 or WP_083464892.1

68. Fatty-acid-CoA ligase (octanoate transport via vectoral Co-A coupling) (FACOAL80t2pp)
   ATP [cytosol] + Coenzyme A [cytosol] + H+ [periplasm] + Octanoate (n-C8:0) [periplasm] => AMP [cytosol] + H+ [cytosol] + Octanoyl-CoA (n-C8:0CoA) [cytosol] + Diphosphate [cytosol]
   Genes: WP_054096264.1 or WP_083464860.1 or WP_083464892.1

69. Glucosamine-1-phosphate N-acetyltransferase (G1PACT), EC 2.3.1.157
   Acetyl-CoA + D-Glucosamine 1-phosphate => N-Acetyl-D-glucosamine 1-phosphate + Coenzyme A + H+  (cytosol)
   Genes: WP_054095520.1

70. UDP-N-acetylglucosamine diphosphorylase (UAGDP), EC 2.7.7.23
   N-Acetyl-D-glucosamine 1-phosphate + H+ + UTP => Diphosphate + UDP-N-acetyl-D-glucosamine  (cytosol)
   Genes: WP_054095520.1

71. UDP-N-acetylglucosamine 1-carboxyvinyltransferase (UAGCVT), EC 2.5.1.7
   Phosphoenolpyruvate + UDP-N-acetyl-D-glucosamine => Phosphate + UDP-N-acetyl-3-O-(1-carboxyvinyl)-D-glucosamine  (cytosol)
   Genes: WP_022737403.1 or WP_054095999.1

72. UDP-N-acetylenolpyruvoylglucosamine reductase (UAPGR), EC 1.3.1.98
   H+ + Nicotinamide adenine dinucleotide phosphate - reduced + UDP-N-acetyl-3-O-(1-carboxyvinyl)-D-glucosamine => Nicotinamide adenine dinucleotide phosphate + UDP-N-acetylmuramate  (cytosol)
   Genes: WP_054095998.1

73. UDP-N-acetylmuramoyl-L-alanine synthetase (UAMAS), EC 6.3.2.8
   L-Alanine + ATP + UDP-N-acetylmuramate => ADP + H+ + Phosphate + UDP-N-acetylmuramoyl-L-alanine  (cytosol)
   Genes: WP_054095505.1

74. UDP-N-acetylmuramoyl-L-alanyl-D-glutamate synthetase (UAMAGS), EC 6.3.2.9
   ATP + D-Glutamate + UDP-N-acetylmuramoyl-L-alanine => ADP + H+ + Phosphate + UDP-N-acetylmuramoyl-L-alanyl-D-glutamate  (cytosol)
   Genes: WP_054095997.1

75. UDP-N-acetylmuramoyl-L-alanyl-D-glutamyl-meso-2,6-diaminopimelate synthetase (UAAGDS), EC 6.3.2.13
   Meso-2,6-Diaminoheptanedioate + ATP + UDP-N-acetylmuramoyl-L-alanyl-D-glutamate => ADP + H+ + Phosphate + UDP-N-acetylmuramoyl-L-alanyl-D-gamma-glutamyl-meso-2,6-diaminopimelate  (cytosol)
   Genes: WP_054095995.1

76. UTP-glucose-1-phosphate uridylyltransferase (irreversible) (GALUi), EC 2.7.7.9
   D-Glucose 1-phosphate + H+ + UTP => Diphosphate + UDPglucose  (cytosol)

77. UDPglucose 6-dehydrogenase (UDPGD), EC 1.1.1.22
   H2O + 2 Nicotinamide adenine dinucleotide + UDPglucose => 3 H+ + 2 Nicotinamide adenine dinucleotide - reduced + UDP-D-glucuronate  (cytosol)
   Genes: WP_029071974.1 or WP_083465085.1

78. Glutamine-fructose-6-phosphate transaminase (GF6PTA), EC 2.6.1.16
   D-Fructose 6-phosphate + L-Glutamine => D-Glucosamine 6-phosphate + L-Glutamate  (cytosol)
   Genes: WP_022738688.1

79. Phosphoglucosamine mutase (PGAMT), EC 5.4.2.10
   D-Glucosamine 1-phosphate <=> D-Glucosamine 6-phosphate  (cytosol)
   Genes: WP_022738689.1

80. Glutamate racemase (GLUR), EC 5.1.1.3
   D-Glutamate <=> L-Glutamate  (cytosol)
   Genes: WP_022735999.1 or WP_083464946.1

81. Murein D,D-carboxypeptidase (murein5p3p) (periplasm) (MDDCP5ex), EC 3.4.16.4
   H2O + Two linked disacharide pentapeptide and tripeptide murein units (uncrosslinked, middle of chain) => D-Alanine + Two linked disacharide tetrapeptide and tripeptide murein units (uncrosslinked, middle of chain)  (extracellular space)
   Genes: WP_054095381.1

82. Murein polymerizing transglycosylase (MPTGex)
   2 Undecaprenyl-diphospho-N-acetylmuramoyl-(N-acetylglucosamine)-L-ala-D-glu-meso-2,6-diaminopimeloyl-D-ala-D-ala => 2 H+ + Two linked disacharide pentapeptide murein units (uncrosslinked, middle of chain) + 2 Undecaprenyl diphosphate  (extracellular space)
   Genes: WP_054095935.1

83. Murein crosslinking transpeptidase 1A:(A2pm->D-ala) (periplasm) (MCTP1Aex)
   Two linked disacharide pentapeptide murein units (uncrosslinked, middle of chain) => D-Alanine + Two disacharide linked murein units, pentapeptide crosslinked tetrapeptide (A2pm->D-ala) (middle of chain)  (extracellular space)
   Genes: WP_054095935.1

84. Murein D,D-carboxypeptidase (murein5px4p) (periplasm) (MDDCP1ex), EC 3.4.16.4
   H2O + Two disacharide linked murein units, pentapeptide crosslinked tetrapeptide (A2pm->D-ala) (middle of chain) => D-Alanine + Two disacharide linked murein units, tetrapeptide corsslinked tetrapeptide (A2pm->D-ala) (middle of chain)  (extracellular space)
   Genes: WP_054095381.1

85. Murein crosslinking transpeptidase 1B:(A2pm->A2pm) (periplasm) (MCTP1Bex)
   Two linked disacharide pentapeptide murein units (uncrosslinked, middle of chain) => D-Alanyl-D-alanine + Two disacharide linked murein units, pentapeptide corsslinked tripeptide (A2pm->A2pm) (middle of chain)  (extracellular space)
   Genes: WP_054095935.1

86. Murein D,D-carboxypeptidase (murein5p5p) (periplasm) (MDDCP3ex), EC 3.4.16.4
   H2O + Two linked disacharide pentapeptide murein units (uncrosslinked, middle of chain) => D-Alanine + Two linked disacharide pentapeptide and tetrapeptide murein units (uncrosslinked, middle of chain)  (extracellular space)
   Genes: WP_054095381.1

87. Murein D,D-carboxypeptidase (murein5p4p) (periplasm) (MDDCP4ex), EC 3.4.16.4
   H2O + Two linked disacharide pentapeptide and tetrapeptide murein units (uncrosslinked, middle of chain) => D-Alanine + Two linked disacharide tetrapeptide murein units (uncrosslinked, middle of chain)  (extracellular space)
   Genes: WP_054095381.1

88. Murein polymerizing transglycosylase 2 (three linked units) (MPTG2ex)
   Two linked disacharide pentapeptide murein units (uncrosslinked, middle of chain) + Undecaprenyl-diphospho-N-acetylmuramoyl-(N-acetylglucosamine)-L-ala-D-glu-meso-2,6-diaminopimeloyl-D-ala-D-ala => H+ + Three linked disacharide pentapeptide murein units (uncrosslinked, middle of chain) + Undecaprenyl diphosphate  (extracellular space)
   Genes: WP_054095935.1

89. Murein crosslinking transpeptidase 1A:(A2pm->D-ala) (periplasm) (MCTP2Aex)
   Three linked disacharide pentapeptide murein units (uncrosslinked, middle of chain) => 2 D-Alanine + Three disacharide linked murein units (pentapeptide crosslinked tetrapeptide (A2pm->D-ala) tetrapeptide corsslinked tetrapeptide (A2pm->D-ala)) (middle of chain)  (extracellular space)
   Genes: WP_054095935.1

90. Murein D,D-carboxypeptidase (murein5px4px4p) (periplasm) (MDDCP2ex), EC 3.4.16.4
   H2O + Three disacharide linked murein units (pentapeptide crosslinked tetrapeptide (A2pm->D-ala) tetrapeptide corsslinked tetrapeptide (A2pm->D-ala)) (middle of chain) => D-Alanine + Three disacharide linked murein units (tetrapeptide crosslinked tetrapeptide (A2pm->D-ala) & tetrapeptide corsslinked tetrapeptide (A2pm->D-ala)) (middle of chain)  (extracellular space)
   Genes: WP_054095381.1

91. Undecaprenyl-diphosphatase (UDCPDP)
   H2O + Undecaprenyl diphosphate => H+ + Phosphate + Undecaprenyl phosphate  (cytosol)
   Genes: WP_022736562.1 or WP_022737128.1